Organism: Labedaea rhizosphaerae. Proteins placed by automatic annotation (unreviewed entries).

Member: glycine hydroxymethyltransferase (EC 2.1.2.1). Genes: glyA (EV186_103683, A0A4R6SCB8), glyA (EV186_101682, A0A4R6SLA1), glyA (EV186_10346, A0A4V3CZ90)
  (6R)-5,10-methylene-5,6,7,8-tetrahydrofolate + glycine + H2O = (6S)-5,6,7,8-tetrahydrofolate + L-serine [RHEA:15481]
Member: methylenetetrahydrofolate reductase (NADH) (EC 1.5.1.54); methylenetetrahydrofolate reductase [NAD(P)H] (EC 1.5.1.20). Genes: EV186_10419 (A0A4R6S7X4)
  (6S)-5-methyl-5,6,7,8-tetrahydrofolate + NAD(+) = (6R)-5,10-methylene-5,6,7,8-tetrahydrofolate + NADH + H(+) [RHEA:19821]
Member: methenyltetrahydrofolate cyclohydrolase (EC 3.5.4.9); methylenetetrahydrofolate dehydrogenase (NADP(+)) (EC 1.5.1.5). Genes: folD (EV186_1011867, A0A4R6SNZ6)
  (6R)-5,10-methenyltetrahydrofolate + H2O = (6R)-10-formyltetrahydrofolate + H(+) [RHEA:23700]
  (6R)-5,10-methylene-5,6,7,8-tetrahydrofolate + NADP(+) = (6R)-5,10-methenyltetrahydrofolate + NADPH [RHEA:22812]

Pathway: tetrahydrofolate interconversion (one-carbon metabolism) in Labedaea rhizosphaerae.
